A KEGG organism pathway
Organism: Marmota marmota marmota (Alpine marmot) (Eukaryotes > Animals > Mammals > Rodents)
Genes are placed on KEGG's reference pathway by orthology. The organism may not use every step.

## Interactions and regulation (reference wiring, genes placed by orthology)
Key: -> activation, -| inhibition, => induced expression, =| repressed expression, --- binding, -+- dissociation, ..> indirect effect, -/- lost interaction, ... state change.
Egfr -> Grb2
Sos1/Sos2 --- Grb2
Kras --- Grb2
Kras -> Braf
Braf phosphorylates Map2k1
Map2k1 phosphorylates Mapk3/Mapk1
Mapk3/Mapk1 phosphorylates Ets1
Mapk3/Mapk1 -| Etv7/Etv6

## Genes
Spire2 (107150802): spire [K02098]
Spire1 (107159440): spire [K02098]
Piwil4 (107146012): aubergine [K02156]
Piwil2 (107153933): aubergine [K02156]
Piwil3 (107154526): aubergine [K02156]
Piwil1 (107159093): aubergine [K02156]
Fmn2 (107140454): formin 2 [K02184]
Notch1 (107159127): neurogenic locus notch homolog protein 1 [K02599]
Cpeb4 (107148025): cytoplasmic polyadenylation element-binding protein [K02602]
Cpeb1 (107148392): cytoplasmic polyadenylation element-binding protein [K02602]
Cpeb3 (107154478): cytoplasmic polyadenylation element-binding protein [K02602]
Ets1 (107153508): protein C-ets-1 isoform X4 [K02678]
Sos1 (107137015): son of sevenless homolog 1 [K03099]
Sos2 (107143517): son of sevenless homolog 2 [K03099]
Etv7 (107143846): ETS translocation variant 6/7 [K03211]
Etv6 (107152753): ETS translocation variant 6/7 [K03211]
Egfr (107146095): epidermal growth factor receptor isoform X1 [K04361; EC 2.7.10.1]
Grb2 (107157785): growth factor receptor-bound protein 2 [K04364]
Braf (107149118): serine/threonine-protein kinase B-raf isoform X7 [K04365; EC 2.7.11.1]
Map2k1 (107138000): dual specificity mitogen-activated protein kinase kinase 1 isoform X1 [K04368; EC 2.7.12.2]
Mapk3 (107146562): mitogen-activated protein kinase 3 [K04371; EC 2.7.11.24]
Mapk1 (107154676): mitogen-activated protein kinase 1 [K04371; EC 2.7.11.24]
Kras (107152729): GTPase KRas isoform X1 [K07827]
Notch2 (107158599): neurogenic locus notch homolog protein 2 [K20994]
Notch3 (107145027): neurogenic locus notch homolog protein 3 [K20995]
Notch4 (107143763): neurogenic locus notch homolog protein 4 isoform X1 [K20996]

The pathway described above: Dorso-ventral axis formation - Marmota marmota marmota (Alpine marmot)
KEGG pathway mmma04320
Class: Organismal Systems > Development and regeneration
